Organism: Paenibacillus piri. Proteins placed by automatic annotation (unreviewed entries).

Sub-pathway: L-tryptophan from chorismate
Step 1 of 5: anthranilate synthase (EC 4.1.3.27). Genes: trpE (E1757_05710, A0A4R5KTZ5)
  chorismate + L-glutamine = anthranilate + pyruvate + L-glutamate + H(+) [RHEA:21732]
Step 2 of 5: anthranilate phosphoribosyltransferase (EC 2.4.2.18). Genes: trpD (E1757_05715, A0A4R5KV24)
  N-(5-phospho-beta-D-ribosyl)anthranilate + diphosphate = 5-phospho-alpha-D-ribose 1-diphosphate + anthranilate [RHEA:11768]
Step 3 of 5: phosphoribosylanthranilate isomerase (EC 5.3.1.24). Genes: trpF (E1757_05725, A0A4V2ZU32)
  N-(5-phospho-beta-D-ribosyl)anthranilate = 1-(2-carboxyphenylamino)-1-deoxy-D-ribulose 5-phosphate [RHEA:21540]
Step 4 of 5: indole-3-glycerol-phosphate synthase (EC 4.1.1.48). Genes: trpC (E1757_05720, A0A4R5KTW6)
  1-(2-carboxyphenylamino)-1-deoxy-D-ribulose 5-phosphate + H(+) = (1S,2R)-1-C-(indol-3-yl)glycerol 3-phosphate + CO2 + H2O [RHEA:23476]
Step 5 of 5: tryptophan synthase (EC 4.2.1.20). Genes: trpB (E1757_08545, A0A4R5KU69), trpA (E1757_05735, A0A4R5KUF4), trpB (E1757_05730, A0A4R5KW50), trpA (E1757_08540, A0A4V2ZTV4)
  (1S,2R)-1-C-(indol-3-yl)glycerol 3-phosphate + L-serine = D-glyceraldehyde 3-phosphate + L-tryptophan + H2O [RHEA:10532]

Pathway: L-tryptophan biosynthesis (amino-acid biosynthesis) in Paenibacillus piri.
